Chorismate biosynthesis in Bifidobacterium magnum

Class: Metabolic intermediate biosynthesis. Proteins placed by automatic annotation (unreviewed entries).

Sub-pathway: chorismate from D-erythrose 4-phosphate and phosphoenolpyruvate
Step 1 of 7: 3-deoxy-7-phosphoheptulonate synthase (EC 2.5.1.54). Genes: BMAGN_0230 (A0A087BB78), BMAGN_0232 (A0A087BB80)
  D-erythrose 4-phosphate + phosphoenolpyruvate + H2O = 7-phospho-2-dehydro-3-deoxy-D-arabino-heptonate + phosphate [RHEA:14717]
Step 2 of 7: 3-dehydroquinate synthase (EC 4.2.3.4); shikimate kinase (EC 2.7.1.71). Genes: aroB (BMAGN_1135, A0A087BEA9)
  7-phospho-2-dehydro-3-deoxy-D-arabino-heptonate = 3-dehydroquinate + phosphate [RHEA:21968]
  shikimate + ATP = 3-phosphoshikimate + ADP + H(+) [RHEA:13121]
Step 3 of 7: 3-dehydroquinate dehydratase (EC 4.2.1.10). Genes: aroQ (BMAGN_1136, A0A087BEB0)
  3-dehydroquinate = 3-dehydroshikimate + H2O [RHEA:21096]
Step 6 of 7: 3-phosphoshikimate 1-carboxyvinyltransferase (EC 2.5.1.19). Genes: aroA (BMAGN_0635, A0A087BCL3)
  3-phosphoshikimate + phosphoenolpyruvate = 5-O-(1-carboxyvinyl)-3-phosphoshikimate + phosphate [RHEA:21256]
Step 7 of 7: chorismate synthase (EC 4.2.3.5). Genes: aroC (BMAGN_1134, A0A087BEA8)
  5-O-(1-carboxyvinyl)-3-phosphoshikimate = chorismate + phosphate [RHEA:21020]
